# Cell wall organisation > cutin and suberin > cuticular lipid formation > fatty acyl in-chain hydroxylase

Organism: Aquilegia oxysepala
Source: MapMan bin assignment (PLAZA 5.0)

Genes assigned to this bin (2):
- Aqoxy2G01374
- Aqoxy4G02881

Identifier: 21.9.1.2
Parent bin: Cell wall organisation > cutin and suberin > cuticular lipid formation
